MapMan bin: RNA biosynthesis > DNA-dependent RNA polymerase (Pol) complexes > Pol I-V shared regulatory components > subunit 5
Species: Gossypium hirsutum
Database: MapMan bin assignment (PLAZA 5.0)
Identifier: 15.1.6.3
Parent bin: RNA biosynthesis > DNA-dependent RNA polymerase (Pol) complexes > Pol I-V shared regulatory components

Genes assigned to this bin (8):
- Gohir.A03G061600
- Gohir.A07G004700
- Gohir.A08G242000
- Gohir.A09G118700
- Gohir.D03G104400
- Gohir.D07G007500
- Gohir.D08G262800
- Gohir.D09G115442
